Organism: Sphingomonas yantingensis. Proteins placed by automatic annotation (unreviewed entries).

Sub-pathway: glycolate from 2-phosphoglycolate
Step 1 of 1: phosphoglycolate phosphatase (EC 3.1.3.18). Genes: FHR19_002202 (A0A7W9EI60)
  2-phosphoglycolate + H2O = glycolate + phosphate [RHEA:14369]

Pathway: glycolate biosynthesis (organic acid metabolism) in Sphingomonas yantingensis.
